A KEGG organism pathway
Organism: Parageobacillus toebii NBRC 107807 (Prokaryotes > Bacteria > Bacilli > Parageobacillus)
Derived from the reference map by orthology, which does not show that the pathway is active here.

Reaction sequence 1:
1) 5-Phospho-alpha-D-ribose 1-diphosphate <=> 1-(5-Phospho-D-ribosyl)-ATP. 1-(5-Phospho-D-ribosyl)-ATP + Diphosphate <=> ATP + 5-Phospho-alpha-D-ribose 1-diphosphate (R01071, EC 2.4.2.17). Catalysed by ATP phosphoribosyltransferase: DER53_02880; ATP phosphoribosyltransferase regulatory subunit: DER53_02885.
2) 1-(5-Phospho-D-ribosyl)-ATP => Phosphoribosyl-AMP. 1-(5-Phospho-D-ribosyl)-ATP + H2O <=> Phosphoribosyl-AMP + Diphosphate (R04035, EC 3.6.1.31). Catalysed by phosphoribosyl-AMP cyclohydrolase / phosphoribosyl-ATP pyrophosphohydrolase: DER53_02850.
3) Phosphoribosyl-AMP => 5-(5-Phospho-D-ribosylaminoformimino)-1-(5-phosphoribosyl)-imidazole-4-carboxamide. Phosphoribosyl-AMP + H2O <=> 5-(5-Phospho-D-ribosylaminoformimino)-1-(5-phosphoribosyl)-imidazole-4-carboxamide (R04037, EC 3.5.4.19). Catalysed by phosphoribosyl-AMP cyclohydrolase / phosphoribosyl-ATP pyrophosphohydrolase: DER53_02850.
4) 5-(5-Phospho-D-ribosylaminoformimino)-1-(5-phosphoribosyl)-imidazole-4-carboxamide <=> N-(5'-Phospho-D-1'-ribulosylformimino)-5-amino-1-(5''-phospho-D-ribosyl)-4-imidazolecarboxamide (R04640, EC 5.3.1.16). Catalysed by phosphoribosylformimino-5-aminoimidazole carboxamide ribotide isomerase: hisA (DER53_02860).
5) N-(5'-Phospho-D-1'-ribulosylformimino)-5-amino-1-(5''-phospho-D-ribosyl)-4-imidazolecarboxamide => D-erythro-1-(Imidazol-4-yl)glycerol 3-phosphate. N-(5'-Phospho-D-1'-ribulosylformimino)-5-amino-1-(5''-phospho-D-ribosyl)-4-imidazolecarboxamide + L-Glutamine <=> D-erythro-1-(Imidazol-4-yl)glycerol 3-phosphate + 1-(5'-Phosphoribosyl)-5-amino-4-imidazolecarboxamide + L-Glutamate (R04558, EC 4.3.2.10). Catalysed by imidazole glycerol-phosphate synthase subunit HisF: hisF (DER53_02855); imidazole glycerol-phosphate synthase subunit HisH: hisH (DER53_02865).
6) D-erythro-1-(Imidazol-4-yl)glycerol 3-phosphate => 3-(Imidazol-4-yl)-2-oxopropyl phosphate. D-erythro-1-(Imidazol-4-yl)glycerol 3-phosphate <=> 3-(Imidazol-4-yl)-2-oxopropyl phosphate + H2O (R03457, EC 4.2.1.19). Catalysed by imidazoleglycerol-phosphate dehydratase: hisB (DER53_02870).
7) 3-(Imidazol-4-yl)-2-oxopropyl phosphate <=> L-Histidinol phosphate. L-Histidinol phosphate + 2-Oxoglutarate <=> 3-(Imidazol-4-yl)-2-oxopropyl phosphate + L-Glutamate (R03243, EC 2.6.1.9). Catalysed by histidinol-phosphate aminotransferase: DER53_15530.
8) L-Histidinol phosphate => L-Histidinol. L-Histidinol phosphate + H2O <=> L-Histidinol + Orthophosphate (R03013, EC 3.1.3.15). Catalysed by histidinol-phosphatase (PHP family): hisJ (DER53_01435), DER53_15820.
9) L-Histidinol => L-Histidinal. L-Histidinol + NAD+ <=> L-Histidinal + NADH + H+ (R03012, EC 1.1.1.23). Catalysed by histidinol dehydrogenase: hisD (DER53_02875).
10) L-Histidinal => L-Histidine. L-Histidinal + H2O + NAD+ <=> L-Histidine + NADH + H+ (R01163, EC 1.1.1.23). Catalysed by histidinol dehydrogenase: hisD.

Reaction sequence 2 (genes listed for only part of it):
1) L-Histidine => Urocanate. L-Histidine <=> Urocanate + Ammonia (R01168, EC 4.3.1.3). Catalysed by histidine ammonia-lyase: hutH (DER53_06230).
2) Urocanate => 4-Imidazolone-5-propanoate. 4-Imidazolone-5-propanoate <=> Urocanate + H2O (R02914, EC 4.2.1.49). Catalysed by urocanate hydratase: hutU (DER53_06235), hutU (DER53_10990).
3) 4-Imidazolone-5-propanoate => N-Formimino-L-glutamate. 4-Imidazolone-5-propanoate + H2O <=> N-Formimino-L-glutamate (R02288, EC 3.5.2.7). Catalysed by imidazolonepropionase: DER53_10995.
4) N-Formimino-L-glutamate => N-Formyl-L-glutamate. Reaction R02286. No gene is listed for this step.
5) N-Formyl-L-glutamate => L-Glutamate. Reaction R00525. No gene is listed for this step.
  Alternative to steps 4-5: N-Formimino-L-glutamate => L-Glutamate. N-Formimino-L-glutamate + H2O <=> L-Glutamate + Formamide (R02285, EC 3.5.3.8). Catalysed by formiminoglutamase: hutG (DER53_10955).

Further reactions:
  Imidazole-4-acetaldehyde => Imidazole-4-acetate. Imidazole-4-acetaldehyde + NAD+ + H2O <=> Imidazole-4-acetate + NADH + H+ (R04065, EC 1.2.1.3). Catalysed by aldehyde dehydrogenase (NAD+): DER53_08695, DER53_12550, DER53_14315, DER53_14785.

Name of this pathway: Histidine metabolism - Parageobacillus toebii NBRC 107807
KEGG pathway ptb00340
Class: Metabolism > Amino acid metabolism

Modules complete in this genome:
  Histidine biosynthesis, PRPP => histidine (M00026)
  Histidine degradation, histidine => N-formiminoglutamate => glutamate (M00045)
